Organism: Arabidopsis thaliana
Source: MapMan bin assignment (MapMan store resource 532)

Outer ring (10):
SAR3, SAR1, AT3G56900, HOS1, SEH1H, RAE1, AT2G05120, AT4G32910, AT4G30840, AT3G14120

Inner ring (4):
AT4G38760, CPR5, EMB3142, NUP155

Linker subcomplex (3):
AT2G41620, AT3G57350, MOS7

Transmembrane ring (2):
AT1G73240, EMB3012

Basket (4):
AT1G52380, AT3G15970, NUA, NUP1

Central subcomplex (6):
- AT3G16310 (mitotic phosphoprotein N' end (MPPN) family protein)
- AT1G10390 (Nucleoporin autopeptidase)
- EMB2766
- AT1G24310
- AT4G37130 (hydroxyproline-rich glycoprotein family protein)
- AT1G59660 (Nucleoporin autopeptidase)

Cytoplasmic filaments (2):
AT1G75340, LNO1

MapMan bin: Protein translocation > nucleus > nuclear pore complex (NPC)
Identifier: 23.5.1
Parent bin: Protein translocation > nucleus
Child terms with annotated genes: Protein translocation > nucleus > nuclear pore complex (NPC) > outer ring (10); Protein translocation > nucleus > nuclear pore complex (NPC) > inner ring (4); Protein translocation > nucleus > nuclear pore complex (NPC) > linker subcomplex (3); Protein translocation > nucleus > nuclear pore complex (NPC) > transmembrane ring (2); Protein translocation > nucleus > nuclear pore complex (NPC) > nuclear basket (4); Protein translocation > nucleus > nuclear pore complex (NPC) > central subcomplex (6); Protein translocation > nucleus > nuclear pore complex (NPC) > cytoplasmic filaments (2)
